# Alanine, aspartate and glutamate metabolism - Pieris napi (green-veined white)
KEGG pathway pnap00250
Organism: Pieris napi (green-veined white) (Eukaryotes > Animals > Insects > Lepidoptera)
Genes are placed on KEGG's reference pathway by orthology. The organism may not use every step.
Class: Metabolism > Amino acid metabolism

## GABA (gamma-Aminobutyrate) shunt (module M00027, complete in this genome)
Step 1: L-Glutamate => 4-Aminobutanoate. L-Glutamate <=> 4-Aminobutanoate + CO2 (R00261, EC 4.1.1.15). Catalysed by glutamate decarboxylase: Gad1 (125055189).
Step 2: 4-Aminobutanoate <=> Succinate semialdehyde. 4-Aminobutanoate + 2-Oxoglutarate <=> Succinate semialdehyde + L-Glutamate (R01648, EC 2.6.1.19). Catalysed by 4-aminobutyrate aminotransferase / (S)-3-amino-2-methylpropionate transaminase: Gabat (125052844).
Step 3: Succinate semialdehyde => Succinate. Succinate semialdehyde + NAD+ + H2O <=> Succinate + NADH + H+ (R00713, EC 1.2.1.24). Catalysed by succinate-semialdehyde dehydrogenase: Ssadh (125061192).

## Further reactions
L-Glutamate <=> Ammonia + 2-Oxoglutarate. L-Glutamate + NAD+ + H2O <=> 2-Oxoglutarate + Ammonia + NADH + H+ (R00243, EC 1.4.1.3). Catalysed by glutamate dehydrogenase (NAD(P)+): 125058052, Gdh (125060469).
L-Glutamine + 2-Oxoglutarate => L-Glutamate. 2 L-Glutamate + NAD+ <=> L-Glutamine + 2-Oxoglutarate + NADH + H+ (R00093, EC 1.4.1.14). Catalysed by glutamate synthase (NADH): Gogat (125060109).
L-Glutamate <=> Ammonia + 2-Oxoglutarate. L-Glutamate + NADP+ + H2O <=> 2-Oxoglutarate + Ammonia + NADPH + H+ (R00248, EC 1.4.1.3). Catalysed by glutamate dehydrogenase (NAD(P)+): 125058052, Gdh.
L-Glutamate => L-Glutamine. ATP + L-Glutamate + Ammonia <=> ADP + Orthophosphate + L-Glutamine (R00253, EC 6.3.1.2). Catalysed by glutamine synthetase: 125054919, 125054920, 125056175, 125062493, 125062537.
L-Glutamine => Ammonia + L-Glutamate. L-Glutamine + H2O <=> L-Glutamate + Ammonia (R00256, EC 3.5.1.2, 6.3.5.5). Catalysed by glutaminase: GLS (125052794); carbamoyl-phosphate synthase / aspartate carbamoyltransferase / dihydroorotase: rudimentary (125053048).
L-Glutamine => Carbamoyl phosphate. 2 ATP + L-Glutamine + HCO3- + H2O <=> 2 ADP + Orthophosphate + L-Glutamate + Carbamoyl phosphate (R00575, EC 6.3.5.5). Catalysed by carbamoyl-phosphate synthase / aspartate carbamoyltransferase / dihydroorotase: rudimentary.
2-Oxoglutaramate => 2-Oxoglutarate. 2-Oxoglutaramate + H2O <=> 2-Oxoglutarate + Ammonia (R00269, EC 3.5.1.3). Catalysed by omega-amidase: 125050159.
L-Glutamine => D-Glucosamine 6-phosphate. L-Glutamine + D-Fructose 6-phosphate <=> L-Glutamate + D-Glucosamine 6-phosphate (R00768, EC 2.6.1.16). Catalysed by glutamine---fructose-6-phosphate transaminase (isomerizing): 125061692.
L-Glutamine => 5-Phosphoribosylamine. 5-Phosphoribosylamine + Diphosphate + L-Glutamate <=> L-Glutamine + 5-Phospho-alpha-D-ribose 1-diphosphate + H2O (R01072, EC 2.4.2.14). Catalysed by amidophosphoribosyltransferase: 125063528.
(S)-1-Pyrroline-5-carboxylate <=> L-Glutamate. (S)-1-Pyrroline-5-carboxylate + NAD+ + 2 H2O <=> L-Glutamate + NADH + H+ (R00707, EC 1.2.1.88). Catalysed by 1-pyrroline-5-carboxylate dehydrogenase: P5CDh1 (125063339).
(S)-1-Pyrroline-5-carboxylate <=> L-Glutamate. (S)-1-Pyrroline-5-carboxylate + NADP+ + 2 H2O <=> L-Glutamate + NADPH + H+ (R00708, EC 1.2.1.88). Catalysed by 1-pyrroline-5-carboxylate dehydrogenase: P5CDh1.
L-Alanine <=> Pyruvate. L-Alanine + 2-Oxoglutarate <=> Pyruvate + L-Glutamate (R00258, EC 2.6.1.2). Catalysed by alanine transaminase: 125057178.
L-Alanine => Pyruvate. L-Alanine + Glyoxylate <=> Pyruvate + Glycine (R00369, EC 2.6.1.44). Catalysed by alanine-glyoxylate transaminase / (R)-3-amino-2-methylpropionate-pyruvate transaminase: 125057570; alanine-glyoxylate transaminase / serine-glyoxylate transaminase / serine-pyruvate transaminase: Agxt (125053944).
2-Oxosuccinamate => Oxaloacetate. 2-Oxosuccinamate + H2O <=> Oxaloacetate + Ammonia (R00348, EC 3.5.1.3). Catalysed by omega-amidase: 125050159.
L-Aspartate <=> Oxaloacetate. L-Aspartate + 2-Oxoglutarate <=> Oxaloacetate + L-Glutamate (R00355, EC 2.6.1.1). Catalysed by aspartate aminotransferase, cytoplasmic: Got1 (125051069); aspartate aminotransferase, mitochondrial: Got2 (125055714).
D-Aspartate => Oxaloacetate. D-Aspartate + H2O + Oxygen <=> Oxaloacetate + Ammonia + Hydrogen peroxide (R00359, EC 1.4.3.1). Catalysed by D-aspartate oxidase: Daao1 (125057868).
L-Asparagine => L-Aspartate. L-Asparagine + H2O <=> L-Aspartate + Ammonia (R00485, EC 3.5.1.1). Catalysed by L-asparaginase / beta-aspartyl-peptidase: 125049288.
L-Aspartate <=> L-Asparagine. ATP + L-Aspartate + L-Glutamine + H2O <=> AMP + Diphosphate + L-Asparagine + L-Glutamate (R00578, EC 6.3.5.4). Catalysed by asparagine synthase (glutamine-hydrolysing): AsnS (125059151).
L-Aspartate => N6-(1,2-Dicarboxyethyl)-AMP. GTP + IMP + L-Aspartate <=> GDP + Orthophosphate + N6-(1,2-Dicarboxyethyl)-AMP (R01135, EC 6.3.4.4). Catalysed by adenylosuccinate synthase: Adss (125054270).
N6-(1,2-Dicarboxyethyl)-AMP => Fumarate. N6-(1,2-Dicarboxyethyl)-AMP <=> Fumarate + AMP (R01083, EC 4.3.2.2). Catalysed by adenylosuccinate lyase: Adsl (125050899).
L-Aspartate => N-Carbamoyl-L-aspartate. Carbamoyl phosphate + L-Aspartate <=> Orthophosphate + N-Carbamoyl-L-aspartate (R01397, EC 2.1.3.2). Catalysed by carbamoyl-phosphate synthase / aspartate carbamoyltransferase / dihydroorotase: rudimentary.
L-Aspartate => N-(L-Arginino)succinate. ATP + L-Citrulline + L-Aspartate <=> AMP + Diphosphate + N-(L-Arginino)succinate (R01954, EC 6.3.4.5). Catalysed by argininosuccinate synthase: Ass (125056098).
N-(L-Arginino)succinate => Fumarate. N-(L-Arginino)succinate <=> Fumarate + L-Arginine (R01086, EC 4.3.2.1). Catalysed by argininosuccinate lyase: Argl (125052843).

## Modules complete in this genome
GABA (gamma-Aminobutyrate) shunt (M00027)
